Wybutosine-tRNA(Phe) biosynthesis in Rhynchosporium graminicola

Class: tRNA modification. Proteins placed by automatic annotation (unreviewed entries).

Member: tRNA 4-demethylwyosine synthase (AdoMet-dependent) (EC 4.1.3.44). Genes: RCO7_01738 (A0A1E1KPR7)
  N(1)-methylguanosine(37) in tRNA(Phe) + pyruvate + S-adenosyl-L-methionine = 4-demethylwyosine(37) in tRNA(Phe) + 5'-deoxyadenosine + L-methionine + CO2 + H2O [RHEA:36347]
Member: tRNA(Phe) (4-demethylwyosine(37)-C(7)) aminocarboxypropyltransferase (EC 2.5.1.114). Genes: RCO7_04858 (A0A1E1KET1)
  4-demethylwyosine(37) in tRNA(Phe) + S-adenosyl-L-methionine = 4-demethyl-7-[(3S)-3-amino-3-carboxypropyl]wyosine(37) in tRNA(Phe) + S-methyl-5'-thioadenosine + H(+) [RHEA:36355]
Member: tRNA(Phe) {7-[3-amino-3-(methoxycarbonyl)propyl]wyosine(37)-N}-methoxycarbonyltransferase (EC 2.3.1.231); tRNA(Phe) [7-(3-amino-3-carboxypropyl)wyosine(37)-O]-methyltransferase (EC 2.1.1.290). Genes: RCO7_10682 (A0A1E1L1A2)
  7-[(3S)-(3-amino-3-methoxycarbonyl)propyl]wyosine(37) in tRNA(Phe) + S-adenosyl-L-methionine + CO2 = wybutosine(37) in tRNA(Phe) + S-adenosyl-L-homocysteine + 2 H(+) [RHEA:37119]
  7-[(3S)-3-amino-3-carboxypropyl]wyosine(37) in tRNA(Phe) + S-adenosyl-L-methionine = 7-[(3S)-(3-amino-3-methoxycarbonyl)propyl]wyosine(37) in tRNA(Phe) + S-adenosyl-L-homocysteine [RHEA:36903]
